One subsystem of AGORA2 Acidaminococcus intestini RyC MR95, a genome-scale metabolic model of Acidaminococcus intestini RyC MR95, version 2.01: 18 reactions and 4 genes.

1. Hydrolysis of L-alanyl-L-aspartate, EC 3.4.11.23
   L-alanyl-L-aspartate + H2O <-> L-alanine + L-aspartate  (cytosol)
   Genes: 568816.8.peg.1170 or (568816.8.peg.579 or 568816.8.peg.585) or 568816.8.peg.488

2. Hydrolysis of L-alanyl-L-glutamine, EC 3.4.11.23
   L-alanyl-L-glutamine + H2O <-> L-alanine + L-glutamine  (cytosol)
   Genes: 568816.8.peg.1170 or (568816.8.peg.579 or 568816.8.peg.585) or 568816.8.peg.488

3. Hydrolysis of L-alanyl-L-glutamate, EC 3.4.11.23
   L-alanyl-L-glutamate + H2O <-> L-alanine + L-glutamate  (cytosol)
   Genes: 568816.8.peg.1170 or (568816.8.peg.579 or 568816.8.peg.585) or 568816.8.peg.488

4. Hydrolysis of L-alanylglycine, EC 3.4.11.23
   L-alanylglycine + H2O <-> L-alanine + Glycine  (cytosol)
   Genes: 568816.8.peg.1170 or (568816.8.peg.579 or 568816.8.peg.585) or 568816.8.peg.488

5. Hydrolysis of L-alanyl-L-histidine, EC 3.4.11.23
   L-alanyl-L-histidine + H2O <-> L-alanine + L-histidine  (cytosol)
   Genes: 568816.8.peg.1170 or (568816.8.peg.579 or 568816.8.peg.585) or 568816.8.peg.488

6. Hydrolysis of L-alanyl-L-leucine, EC 3.4.11.23
   L-alanyl-L-leucine + H2O <-> L-alanine + L-leucine  (cytosol)
   Genes: 568816.8.peg.1170 or (568816.8.peg.579 or 568816.8.peg.585) or 568816.8.peg.488

7. Hydrolysis of L-alanyl-L-threonine, EC 3.4.11.23
   L-alanyl-L-threonine + H2O <-> L-alanine + L-threonine  (cytosol)
   Genes: 568816.8.peg.1170 or (568816.8.peg.579 or 568816.8.peg.585) or 568816.8.peg.488

8. Hydrolysis of L-methionyl-L-alanine, EC 3.4.11.23
   H2O + L-methionyl-L-alanine <-> L-alanine + L-methionine  (cytosol)
   Genes: 568816.8.peg.1170 or 568816.8.peg.488 or (568816.8.peg.579 or 568816.8.peg.585)

9. Hydrolysis of Glycyl-L-methionine, EC 3.4.11.23
   Glycyl-L-methionine + H2O <-> Glycine + L-methionine  (cytosol)
   Genes: 568816.8.peg.1170 or (568816.8.peg.579 or 568816.8.peg.585) or 568816.8.peg.488

10. Hydrolysis of Glycyl-L-asparagine, EC 3.4.11.23
   Glycyl-L-asparagine + H2O <-> L-asparagine + Glycine  (cytosol)
   Genes: 568816.8.peg.1170 or (568816.8.peg.579 or 568816.8.peg.585) or 568816.8.peg.488

11. Hydrolysis of Glycyl-L-aspartate, EC 3.4.11.23
   Glycyl-L-aspartate + H2O <-> L-aspartate + Glycine  (cytosol)
   Genes: 568816.8.peg.1170 or (568816.8.peg.579 or 568816.8.peg.585) or 568816.8.peg.488

12. Hydrolysis of Glycyl-L-glutamine, EC 3.4.11.23
   Glycyl-L-glutamine + H2O <-> L-glutamine + Glycine  (cytosol)
   Genes: 568816.8.peg.1170 or (568816.8.peg.579 or 568816.8.peg.585) or 568816.8.peg.488

13. Hydrolysis of Glycyl-L-glutamate, EC 3.4.11.23
   Glycyl-L-glutamate + H2O <-> L-glutamate + Glycine  (cytosol)
   Genes: 568816.8.peg.1170 or (568816.8.peg.579 or 568816.8.peg.585) or 568816.8.peg.488

14. Hydrolysis of Glycylleucine, EC 3.4.11.2
   Glycylleucine + H2O <-> Glycine + L-leucine  (cytosol)
   Genes: 568816.8.peg.1170 or (568816.8.peg.579 or 568816.8.peg.585) or 568816.8.peg.488

15. Hydrolysis of Glycylphenylalanine, EC 3.4.11.2
   Glycylphenylalanine + H2O <-> Glycine + L-phenylalanine  (cytosol)
   Genes: 568816.8.peg.1170 or (568816.8.peg.579 or 568816.8.peg.585) or 568816.8.peg.488

16. Hydrolysis of Prolylglycine, EC 3.4.13.18
   Glycylproline + H2O <-> Glycine + L-proline  (cytosol)
   Genes: 568816.8.peg.1170 or (568816.8.peg.579 or 568816.8.peg.585) or 568816.8.peg.488

17. Hydrolysis of Glycyl-L-tyrosine, EC 3.4.11.23
   Glycyl-L-tyrosine + H2O <-> Glycine + L-tyrosine  (cytosol)
   Genes: 568816.8.peg.1170 or (568816.8.peg.579 or 568816.8.peg.585) or 568816.8.peg.488

18. Gly-Cys aminopeptidase
   Gly-Cys + H2O -> L-cysteine + Glycine  (cytosol)
   Genes: 568816.8.peg.1170 or (568816.8.peg.579 or 568816.8.peg.585) or 568816.8.peg.488

Subsystem: Peptide metabolism